Type II secretion/Type IV pili: orthologous groups in bacteria and archaea

Protein families (COGs) that take part:

- EpsS (COG6003): Type II secretion system pilotin AspS/EpsS. Category: Cell motility, Intracellular trafficking, secretion, and vesicular transport. Found in 11 of 2296 genomes (most in Gammaproteobacteria 11). PMID:23326233; 31083688. PDB 4FTF
- FimT (COG4970): Type IV pilus assembly protein FimT or FimU. Category: Cell motility, Extracellular structures. Found in 658 of 2296 genomes (most in Gammaproteobacteria 215, Betaproteobacteria 135, Thermodesulfobacteriota 42, Clostridia 39). PMID:8682785;20338182;35246533. PDB 4IPV
- GspC (COG3031): Type II secretion system/type IV pili GspC/PulC/PilP protein, contains PDZ domain. Category: Cell motility, Intracellular trafficking, secretion, and vesicular transport. Found in 344 of 2296 genomes (most in Gammaproteobacteria 174, Betaproteobacteria 46, Alphaproteobacteria 33, Thermodesulfobacteriota 28). PMID:19857645;21931548. PDB 3OSS
- GspD (COG1450): Type II/type III secretion systems/type IV pilus secretin GspD/PulD/PilQ/YscC/InvG/EscC/HrcC,GspD/ SctC family. Category: Cell motility, Intracellular trafficking, secretion, and vesicular transport. Found in 866 of 2296 genomes (most in Gammaproteobacteria 248, Betaproteobacteria 133, Alphaproteobacteria 110, Thermodesulfobacteriota 52). PMID:21565514;37419909. PDB 6VE4
- GspE (COG2804): Type II secretion system/type IV pilus assembly ATPase GspE/PulE/PilB. Category: Cell motility, Intracellular trafficking, secretion, and vesicular transport. Found in 1364 of 2296 genomes (most in Gammaproteobacteria 302, Betaproteobacteria 153, Bacilli 147, Clostridia 107). PDB 1P9W
- GspF (COG1459): Type II secretion system/type IV pilus membrane platform protein GspF/PulF/PilC. Category: Cell motility, Intracellular trafficking, secretion, and vesicular transport. Found in 1370 of 2296 genomes (most in Gammaproteobacteria 304, Betaproteobacteria 152, Bacilli 148, Clostridia 119). PMID:11266368;17616599;38063437
- GspL (COG4972): Type II secretion system/type IV pilus alignment protein GspL/PulL/PilM. Category: Cell motility, Intracellular trafficking, secretion, and vesicular transport. Found in 986 of 2296 genomes (most in Gammaproteobacteria 269, Betaproteobacteria 131, Clostridia 95, Other_Bacteria 78). PMID:19857645. PDB 2YCH
- GspM (COG3166): Type II secretion system/type IV pilus alignment protein GspM/PulM/PilN. Category: Cell motility, Intracellular trafficking, secretion, and vesicular transport. Found in 883 of 2296 genomes (most in Gammaproteobacteria 277, Betaproteobacteria 129, Clostridia 74, Cyanobacteriota 69). PMID:19857645;27474743. PDB 5EOU
- GspN (COG6001): Type II secretion system protein GspN/PulN. Category: Intracellular trafficking, secretion, and vesicular transport. Found in 244 of 2296 genomes (most in Gammaproteobacteria 126, Betaproteobacteria 91, Alphaproteobacteria 25, Thermodesulfobacteriota 1). PMID:1738317;19299134
- GspO (COG1989): Type II secretion system/type IV prepilin peptidase GspO/PulO/PilD. Category: Cell motility, Intracellular trafficking, secretion, and vesicular transport. Found in 1424 of 2296 genomes (most in Gammaproteobacteria 294, Actinomycetota 180, Betaproteobacteria 154, Clostridia 134). PMID:9668097
- GspO (COG2165): Type II secretion system/type IV prepilin peptidase GspO/PulO/PilD. Category: Cell motility, Intracellular trafficking, secretion, and vesicular transport. Found in 1167 of 2296 genomes (most in Gammaproteobacteria 261, Betaproteobacteria 135, Bacilli 104, Clostridia 96). PMID:9668097. PDB 1AY2
- GspS (COG6002): Type II secretion system pilotin GspS/PulS/OutS/YacC. Category: Intracellular trafficking, secretion, and vesicular transport. Found in 65 of 2296 genomes (most in Gammaproteobacteria 65). PMID:22346756;22585966. PDB 4A56
- ComE (COG4796): Type II secretion system/DNA uptake membrane channel ComE/HofQ. Category: Intracellular trafficking, secretion, and vesicular transport. Found in 586 of 2296 genomes (most in Gammaproteobacteria 288, Betaproteobacteria 135, Cyanobacteriota 45, Thermodesulfobacteriota 40). PDB 4AV2
- PulJ (COG4795): Type II secretion system protein PulJ/XcpW. Category: Intracellular trafficking, secretion, and vesicular transport. Found in 632 of 2296 genomes (most in Gammaproteobacteria 239, Betaproteobacteria 96, Alphaproteobacteria 49, Other_Bacteria 37). PMID:30346996. PDB 5BW0
- PilO (COG3167): Type II secretion system/type IV pilus alignment protein PilO. Category: Cell motility, Intracellular trafficking, secretion, and vesicular transport. Found in 747 of 2296 genomes (most in Gammaproteobacteria 206, Betaproteobacteria 128, Clostridia 74, Cyanobacteriota 56). PMID:19857645;27474743. PDB 2RJZ
- FimV (COG3170): Type IV pilus assembly protein FimV. Category: Cell motility, Extracellular structures. Found in 465 of 2296 genomes (most in Gammaproteobacteria 198, Betaproteobacteria 146, Actinomycetota 23, Cyanobacteriota 14). PMID:10846211;27297880. PDB 4MBQ
- PilA (COG4969): Type IV pilus major pilin PilA. Category: Cell motility, Extracellular structures. Found in 391 of 2296 genomes (most in Gammaproteobacteria 258, Betaproteobacteria 102, Thermodesulfobacteriota 7, Other_Bacteria 6). PMID:20738375;23457250. PDB 1PAO
- PilE (COG4968): Type IV pilus minor pilin/pseudopilin PilE. Category: Cell motility, Extracellular structures. Found in 511 of 2296 genomes (most in Gammaproteobacteria 192, Betaproteobacteria 133, Other_Bacteria 38, Cyanobacteriota 29). PMID:20338182;26359492. PDB 4NOA
- PilF (COG3063): Type IV pilus assembly pilotin PilF, contains TPR repeats. Category: Cell motility, Extracellular structures. Found in 1456 of 2296 genomes (most in Gammaproteobacteria 275, Alphaproteobacteria 209, Bacteroidota 169, Betaproteobacteria 144). PMID:16403447;18776008;23547883. PDB 2HO1
- PilJ (COG6004): PilJ domain of type IV pilus chemoreceptor PilJ. Category: Cell motility, Signal transduction mechanisms. Found in 319 of 2296 genomes (most in Betaproteobacteria 84, Gammaproteobacteria 77, Bacteroidota 56, Alphaproteobacteria 26). PMID:11133973;37382531. PDB 7ZJR
- PilT (COG2805): Type IV pilus retraction ATPase PilT/PilU. Category: Cell motility, Intracellular trafficking, secretion, and vesicular transport. Found in 1034 of 2296 genomes (most in Gammaproteobacteria 271, Betaproteobacteria 131, Clostridia 117, Other_Bacteria 83). PMID:15629932;17355871. PDB 3JVV
- PilV (COG4967): Type IV pilus minor pilin/pseudopilin PilV. Category: Cell motility, Extracellular structures. Found in 630 of 2296 genomes (most in Gammaproteobacteria 248, Betaproteobacteria 127, Other_Bacteria 35, Planctomycetota 33). PMID:20338182;25389296
- PilW (COG4966): Type IV pilus minor pilin/pseudopilin PilW. Category: Cell motility, Extracellular structures. Found in 534 of 2296 genomes (most in Gammaproteobacteria 189, Betaproteobacteria 126, Clostridia 40, Cyanobacteriota 35). PMID:20338182;25389296
- PilX (COG4726): Type IV pilus assembly protein PilX. Category: Cell motility, Extracellular structures. Found in 351 of 2296 genomes (most in Gammaproteobacteria 148, Betaproteobacteria 115, Thermodesulfobacteriota 18, Other_Bacteria 14). PMID:20338182;25389296
- PilY1 (COG3419): Type IV pilus tip-associated adhesin PilY1. Category: Cell motility, Extracellular structures. Found in 367 of 2296 genomes (most in Gammaproteobacteria 162, Betaproteobacteria 116, Thermodesulfobacteriota 38, Myxococcota 16). PMID:25389296;39477930. PDB 3HX6
- PilX2 (COG6006): Type IV pilus minor pilin PilX2. Category: Cell motility, Extracellular structures. Found in 3 of 2296 genomes (most in Betaproteobacteria 3). PMID:17893339. PDB 2OPD
- PilY2 (COG6005): Type IV pilus minor pilin PilY2. Category: Cell motility, Extracellular structures. Found in 3 of 2296 genomes (most in Gammaproteobacteria 3). PMID:8899718. PDB 3TDQ
